Glycolate and Glyoxylate Degradation II (PW557684)

Organism: Methylibium sp. Pch-M
Category: Metabolic
Propagated by homology from PW002021

Description:
Oxaloglycolate (2-Hydroxy-3-oxosuccinate) interacts with a tartrate dehydrogenase resulting in a L-tartrate. L-tartrate then interacts with tartrate dehydrogenase resulting in a Oxaloacetate. Oxaloacetate and acetyl-coa interact to result in a citrate which is processed by a aconitate hydratase resulting in a cis-Aconitate and further more into a isocitrate which will eventually be procressed into a glyoxylic acid. Glyoxylic acid can either be metabolized into L-malic acid by a reaction with acetyl-CoA and Water through a malate synthase G which also releases hydrogen ion and Coenzyme A. L-malic acid is then incorporated into the TCA cycle. Glyoxylic acid can also be metabolized by glyoxylate carboligase, releasing a carbon dioxide and tartronate semialdehyde. The latter compound is then reduced by an NADH driven tartronate semialdehyde reductase 2 resulting in glyceric acid. Glyceric acid is phosphorylated by a glycerate kinase 2 resulting in a 3-phosphoglyceric acid. This compound is then integrated into various other pathways: cysteine biosynthesis, serine biosynthesis and glycolysis and pyruvate dehydrogenase.

Reactions among these elements:
1. Water + cis-Aconitic acid <=> Isocitric acid; catalysed by aconitate hydratase
2. Water + cis-Aconitic acid <=> Citric acid; catalysed by aconitate hydratase
3. Glyoxylic acid + Water + Acetyl-CoA => Coenzyme A + Hydrogen Ion + L-Malic acid; catalysed by Malate synthase
4. Oxalacetic acid => Citric acid

Proteins:
2-hydroxy-3-oxopropionate reductase; Phospholipase A1; 3-isopropylmalate dehydratase large subunit; aconitate hydratase; Phosphatidylserine decarboxylase proenzyme; Fumarate hydratase class I; 3-isopropylmalate dehydrogenase; Pyruvate dehydrogenase

Genes in the diagram:
leuC, acnA, C1M51_01315

Compounds and other labels in the diagram:
2-Hydroxy-3-oxosuccinate; 3-isopropylmalate dehydrogenase ; 3-Phosphoglyceric acid; Acetyl-CoA; Adenosine diphosphate; Adenosine triphosphate; Carbon dioxide; cis-Aconitic acid; Citric acid; Coenzyme A; Glyceric acid; Glyoxylic acid; Hydrogen Ion; Isocitric acid; L-Malic acid; Magnesium; NAD; NADH; Oxalacetic acid; Succinic acid; Tartaric acid; Tartronate semialdehyde; Water